Cysteine Metabolism in Treponema pedis str T A4
Subsystem of EMBL GEMs Treponema pedis str T A4, a genome-scale metabolic model of Treponema pedis str T A4. It holds 7 reactions and 6 genes.
The model file names no subsystems; reactions are grouped by the subsystem or pathway that their identifiers have in BiGG, VMH, KEGG or MetaCyc, so a group may be only a fragment of its pathway.

reaction | equation | compartment | EC | gene rule | PMID
Cysteine synthase  Thiosulfate | O-Acetyl-L-serine + Reduced thioredoxin + Thiosulfate <-> Acetate + L-Cysteine + H+ + Sulfite + Oxidized thioredoxin | cytosol | 2.5.1.47, 2.5.1.49, 4.2.99.8 | - | -
Cysteine Desulfhydrase | L-Cysteine + H2O -> Hydrogen sulfide + Ammonium + Pyruvate | cytosol | 4.4.1.8 | WP_024465282.1 | -
Alanyl aminopeptidase (cys-gly) | Cys-Gly + H2O -> L-Cysteine + Glycine | cytosol | 3.4.13.18 | WP_020964503.1 or WP_020965275.1 | -
3',5'-bisphosphate nucleotidase | H2O + Adenosine 3',5'-bisphosphate -> AMP + Phosphate | cytosol | 3.1.3.7 | - | -
Sulfate adenyltransferase | ATP + GTP + H2O + Sulfate -> Adenosine 5'-phosphosulfate + GDP + Phosphate + Diphosphate | cytosol | 2.7.7.4 | WP_020966413.1 | -
Adenylyl-sulfate kinase | Adenosine 5'-phosphosulfate + ATP -> ADP + H+ + 3'-Phosphoadenylyl sulfate | cytosol | 2.7.1.25 | WP_020963942.1 | -
O-acetyl-L-serine sulfhydrylase | O-Acetyl-L-serine + Thiosulfate -> Acetate + S-Sulfo-L-cysteine | cytosol | 2.5.1.47 | WP_020965875.1 | -